Urate degradation in Aphidius gifuensis

Class: Purine metabolism. Proteins placed by automatic annotation (unreviewed entries).

Sub-pathway: (S)-allantoin from urate
Step 1 of 3: factor independent urate hydroxylase (EC 1.7.3.3). Genes: HCN44_010237 (A0A834XW10)
  urate + O2 + H2O = 5-hydroxyisourate + H2O2 [RHEA:21368]
Step 3 of 3: 2-oxo-4-hydroxy-4-carboxy-5-ureidoimidazoline decarboxylase (EC 4.1.1.97). Genes: HCN44_005579 (A0A834Y3X3)
  5-hydroxy-2-oxo-4-ureido-2,5-dihydro-1H-imidazole-5-carboxylate + H(+) = (S)-allantoin + CO2 [RHEA:26301]
